Organism: Magnolia biondii
Source: MapMan bin assignment (PLAZA 5.0)

Genes assigned to this bin (1):
- MBI04_g35669_MAGBIO

MapMan bin: Protein modification > targeting peptide maturation > mitochondrion > mitochondrial intermediate peptidase (OCT1/MIP)
Identifier: 18.11.2.4
Parent bin: Protein modification > targeting peptide maturation > mitochondrion
